A KEGG organism pathway
Organism: Pseudogulbenkiania sp. NH8B (Prokaryotes > Bacteria > Betaproteobacteria > Pseudogulbenkiania)
Projected from a reference pathway through KEGG orthologs, so not all of it need apply to this organism.

## Interactions and regulation (reference wiring, genes placed by orthology)
  NH8B_3706 [ptsI] activates NH8B_3707 [ptsH] by phosphorylation.
  NH8B_3707 [ptsH] activates NH8B_3708 [manXa] by phosphorylation.
  NH8B_3708 [manXa] is linked to D-Mannose 6-phosphate (relation type not given).
  NH8B_3706 [ptsI] activates NH8B_1238 [fruB]/NH8B_3707 [ptsH] by phosphorylation.
  NH8B_1238 [fruB]/NH8B_3707 [ptsH] activates NH8B_1236 [fruA] by phosphorylation.
  D-Mannose is linked to NH8B_3708 [manXa] (relation type not given).
  NH8B_1237 [fruK] is linked to beta-D-Fructose 1,6-bisphosphate (relation type not given).
  Nitrogen is linked to NH8B_3331 [ptsN] (relation type not given).

## Genes
  NH8B_3706: phosphoenolpyruvate-protein phosphotransferase [K08483; EC 2.7.3.9]
  NH8B_3707: phosphotransferase system, phosphocarrier protein HPr [K02784]
  NH8B_3708: PTS system fructose subfamily IIA component [K02793; EC 2.7.1.191]
  NH8B_1238: phosphoenolpyruvate-protein phosphotransferase/PTS system, fructose-specifc IIA component [K23993; EC 2.7.3.9, 2.7.1.202]
  NH8B_1236: PTS system, fructose-specific IIBC component [K02770; EC 2.7.1.202]
  NH8B_1237: 1-phosphofructokinase [K00882; EC 2.7.1.56]
  NH8B_3331: PTS IIA-like nitrogen-regulatory protein PtsN [K02806; EC 2.7.1.-]

This pathway is Phosphotransferase system (PTS) - Pseudogulbenkiania sp. NH8B.
KEGG pathway pse02060
Class: Environmental Information Processing > Membrane transport
